Organism: Streptomyces subrutilus. Proteins placed by automatic annotation (unreviewed entries).

Member: 3-hydroxyacyl-CoA dehydrogenase (EC 1.1.1.35). Genes: BGK67_25515 (A0A1E5PXB5), BGK67_27070 (A0A1E5PYI5), CP968_06555 (A0A5P2UHP8), CP968_08260 (A0A5P2UKU6)
  a (3S)-3-hydroxyacyl-CoA + NAD(+) = a 3-oxoacyl-CoA + NADH + H(+) [RHEA:22432]

Pathway: fatty acid beta-oxidation (lipid metabolism) in Streptomyces subrutilus.
